A KEGG organism pathway
Organism: Streptomyces venezuelae (Prokaryotes > Bacteria > Actinomycetota > Streptomyces)
The steps and any description are KEGG's general ones. This genome's genes are matched to them by orthology.

## Reactions
  Acetyl-CoA => Malonyl-CoA. ATP + Acetyl-CoA + HCO3- <=> ADP + Orthophosphate + Malonyl-CoA (R00742, EC 6.4.1.2). Catalysed by acetyl-CoA/propionyl-CoA/long-chain acyl-CoA carboxylase, biotin carboxylase, biotin carboxyl carrier protein: SVEN_4591, SVEN_5974.
  Malonyl-CoA + Acyl-carrier protein => Malonyl-[acyl-carrier protein]. Malonyl-CoA + Acyl-carrier protein <=> CoA + Malonyl-[acyl-carrier protein] (R01626, EC 2.3.1.39). Catalysed by [acyl-carrier-protein] S-malonyltransferase: SVEN_2207.
  Long-chain trans-2-enoyl-[acyl-carrier protein] => Long-chain acyl-[acyl-carrier protein]. Long-chain acyl-[acyl-carrier protein] + NAD+ <=> Long-chain trans-2-enoyl-[acyl-carrier protein] + NADH + H+ (R13261, EC 1.3.1.118). Catalysed by meromycolic acid enoyl-[acyl-carrier protein] reductase: SVEN_1449.
  Very-long-chain trans-2-enoyl-[acyl-carrier protein] => Very-long-chain acyl-[acyl-carrier protein]. Very-long-chain acyl-[acyl-carrier protein] + NAD+ <=> Very-long-chain trans-2-enoyl-[acyl-carrier protein] + NADH + H+ (R13265, EC 1.3.1.118). Catalysed by meromycolic acid enoyl-[acyl-carrier protein] reductase: SVEN_1449.
  Ultra-long-chain mono-unsaturated trans-2-enoyl-[acyl-carrier protein] => Ultra-long-chain mono-unsaturated acyl-[acyl-carrier protein]. Ultra-long-chain mono-unsaturated acyl-[acyl-carrier protein] + NAD+ <=> Ultra-long-chain mono-unsaturated trans-2-enoyl-[acyl-carrier protein] + NADH + H+ (R13269, EC 1.3.1.118). Catalysed by meromycolic acid enoyl-[acyl-carrier protein] reductase: SVEN_1449.
  Ultra-long-chain di-unsaturated trans-2-enoyl-[acyl-carrier protein] => Ultra-long-chain di-unsaturated acyl-[acyl-carrier protein]. Ultra-long-chain di-unsaturated acyl-[acyl-carrier protein] + NAD+ <=> Ultra-long-chain di-unsaturated trans-2-enoyl-[acyl-carrier protein] + NADH + H+ (R13273, EC 1.3.1.118). Catalysed by meromycolic acid enoyl-[acyl-carrier protein] reductase: SVEN_1449.
  Very-long-chain acyl-CoA => Very-long-chain alpha-carboxyacyl-CoA. ATP + Very-long-chain acyl-CoA + HCO3- <=> ADP + Orthophosphate + Very-long-chain alpha-carboxyacyl-CoA (R13256, EC 6.4.1.-). Catalysed by acetyl-CoA/propionyl-CoA/long-chain acyl-CoA carboxylase, biotin carboxylase, biotin carboxyl carrier protein: SVEN_4591, SVEN_5974; propionyl-CoA/long-chain acyl-CoA carboxylase carboxyl transferase subunit: SVEN_4598; acyl-CoA carboxylase epsilon subunit: SVEN_4597.
  Apo-[acyl-carrier protein] => Acyl-carrier protein. CoA + Apo-[acyl-carrier protein] <=> Adenosine 3',5'-bisphosphate + Acyl-carrier protein (R01625, EC 2.7.8.7). Catalysed by holo-[acyl-carrier protein] synthase: SVEN_4078, SVEN_4419, SVEN_7032; enterobactin synthetase component D / holo-[acyl-carrier protein] synthase: SVEN_0914, SVEN_6269.

## Other genes on the map
  /: holo-[acyl-carrier protein] synthase [EC:6.3.2.14 2.7.8.7]
  SVEN_2209: acyl carrier protein [K02078]
  SVEN_3453: hypothetical protein [K02078]
  SVEN_6197: hypothetical protein [K02078]
  SVEN_6236: acyl carrier protein [K02078]
  SVEN_6258: hypothetical protein [K02078]
  SVEN_7037: hypothetical protein [K02078]
  SVEN_6398: Probable acyl-ACP desaturase, Stearoyl-ACP desaturase [K03921; EC 1.14.19.2, 1.14.19.11, 1.14.19.26]

This pathway is Mycolic acid biosynthesis - Streptomyces venezuelae.
KEGG pathway sve00074
Class: Metabolism > Lipid metabolism

Mycolic acids are alpha-alkyl, beta-hydroxy long-chain fatty acids, which are essential components of the cell walls of mycobacteria and related bacteria such as Nocardia and Rhodococcus. The structures of mycolic acids are composed of a meromycolic chain and an alpha-branch. Functional groups and carbon chain lengths vary depending on the genus, species and strain levels of bacteria. Corynebacteria also synthesize mycolic acids, called corynomycolic acids, which are shorter and less modified than mycobacterial mycolic acids. In mycobacteria, the biosynthetic pathway starts with de novo synthesis and elongation of fatty acids by FAS I and FAS II, respectively. FAS II products undergo further elongation, desaturation and modification to produce meromycolic acids, while carboxylation of very-long-chain acyl-CoA further elongated by FAS I yields carboxyacyl-CoA (alpha-branch). Mycolic beta-ketoester formed by condensation of the activated meromycolic chain and the carboxylated acyl chain, upon reduction, leads to the mature mycolate, TMM (trehalose monomycolate). Mycolyltransferase (Ag85) then catalyzes the transfer of a mycolate from TMM to the cell wall arabinogalactan and to other TMMs to form mAGP and TDM (trehalose dimycolate), respectively.
